A KEGG organism pathway
Organism: Fuscovulum ytuae (Prokaryotes > Bacteria > Alphaproteobacteria > Fuscovulum)
Genes are placed on KEGG's reference pathway by orthology. The organism may not use every step.
Only part of this genome's gene assignments is listed here.

## Reactions
- 4-Methylcatechol => 2-Hydroxy-5-methyl-cis,cis-muconic semialdehyde. 4-Methylcatechol + Oxygen <=> 2-Hydroxy-5-methyl-cis,cis-muconic semialdehyde (R05295, EC 1.13.11.2). Catalysed by catechol 2,3-dioxygenase: QF092_16900.
- 2,3-Dihydroxytoluene => 2-Hydroxy-6-keto-2,4-heptadienoate. 2,3-Dihydroxytoluene + Oxygen <=> 2-Hydroxy-6-keto-2,4-heptadienoate (R04089, EC 1.13.11.2). Catalysed by catechol 2,3-dioxygenase: QF092_16900.

Name of this pathway: Xylene degradation - Fuscovulum ytuae
KEGG pathway fyt00622
Class: Metabolism > Xenobiotics biodegradation and metabolism
